# Cell division > peroxisome de novo formation

Organism: Cucumis sativus
Source: MapMan bin assignment (MapMan store resource 536)

Cell division > peroxisome de novo formation > chaperone component PEX19 (1):
- csav3_3g002720

Cell division > peroxisome de novo formation > membrane anchor component PEX3 (1):
csav3_1g004130

Cell division > peroxisome de novo formation > PEX3-recruiting component PEX16 (1):
- csav3_6g005940

Identifier: 13.7
Parent bin: Cell division
Child terms with annotated genes: Cell division > peroxisome de novo formation > chaperone component PEX19 (1); Cell division > peroxisome de novo formation > membrane anchor component PEX3 (1); Cell division > peroxisome de novo formation > PEX3-recruiting component PEX16 (1)
